One subsystem of sjapgem S.japonica carotenoid curated, a genome-scale metabolic model of Saccharina japonica: 3 reactions and 15 genes.

1. acetyl-CoA acetyltransferase
   2 acetyl-CoA ⇌ acetoacetyl-CoA + CoA  (cytosol)
   Genes: (SJ14898) or (SJ09371) or (SJ21818)

2. (S)-3-hydroxybutanoyl-CoA dehydrogeanse
   (S)-3-hydroxybutanoyl-CoA + NAD+ ⇌ acetoacetyl-CoA + NADH + H+  (cytosol)
   Genes: (SJ21390) or (SJ01444) or (SJ17348) or (SJ16470) or (SJ16180) or (SJ07211) or (SJ06127) or (SJ03584)

3. epoxide hydrolase
   1,2-epoxy-2-methylpropane + H2O → 2-methylpropane-1,2-diol  (cytosol)
   Genes: (SJ14289) or (SJ19012) or (SJ15996) or (SJ15995)

Genes: SJ14898, SJ09371, SJ21818, SJ21390, SJ01444, SJ17348, SJ16470, SJ16180, SJ07211, SJ06127, SJ03584, SJ14289, SJ19012, SJ15996, SJ15995

Subsystem: 2-methylpropene degradation